Cellular respiration > oxidative phosphorylation > NADH dehydrogenase complex > non-core modules > beta subcomplex > component NDUFB5/SGDH
Oryza sativa Japonica Group, MapMan bin assignment (MapMan store resource 541)

Identifier: 2.4.1.4.2.5
Parent bin: Cellular respiration > oxidative phosphorylation > NADH dehydrogenase complex > non-core modules > beta subcomplex

Genes assigned to this bin (1):
- LOC4324987 (uncharacterized LOC4324987)
